Methylglyoxal degradation in Brunnivagina elsteri CCALA 953

Class: Secondary metabolite metabolism. Proteins placed by automatic annotation (unreviewed entries).

Sub-pathway: (R)-lactate from methylglyoxal
Step 2 of 2: hydroxyacylglutathione hydrolase (EC 3.1.2.6). Genes: gloB (CK510_19605, A0A2A2TF91)
  an S-(2-hydroxyacyl)glutathione + H2O = a 2-hydroxy carboxylate + glutathione + H(+) [RHEA:21864]
